One subsystem of EMBL GEMs Nocardiopsis dassonvillei subsp dassonvillei DSM 43111, a genome-scale metabolic model of Nocardiopsis dassonvillei subsp dassonvillei DSM 43111: 3 reactions and 3 genes.
The model file names no subsystems; reactions are grouped by the subsystem or pathway that their identifiers have in BiGG, VMH, KEGG or MetaCyc, so a group may be only a fragment of its pathway.

reaction | equation | compartment | EC | gene rule | PMID
HPA permease | H+ [periplasm] + 3 Hydroxyphenylacetic acid [periplasm] → H+ [cytosol] + 3 Hydroxyphenylacetic acid [cytosol] | several | - | ACSUPP_RS17340 [WP_013154738_1] | -
HPA monooxygenase | H+ + Nicotinamide adenine dinucleotide - reduced + O2 + 3 Hydroxyphenylacetic acid → H2O + Nicotinamide adenine dinucleotide + 3-4-Dihydroxyphenylacetate | cytosol | 1.14.14.9 | - | -
Phenylacetic acid transport via outer membrane porin | Phenylacetic acid [extracellular space] ⇌ Phenylacetic acid [periplasm] | several | - | ACSUPP_RS05660 [WP_013151505_1] or ACSUPP_RS04625 [WP_013151712_1] | -

Subsystem: Aromatic Acid Breakdown